One subsystem of Gut microbiome atlas model msp_1253, a genome-scale metabolic model of unclassified Clostridiales 2 (metagenomic species pangenome msp_1253): 8 reactions.
The model file names no subsystems; reactions are grouped by the subsystem or pathway that their identifiers have in BiGG, VMH, KEGG or MetaCyc, so a group may be only a fragment of its pathway.

1. L-serine ammonia-lyase, EC 4.2.1.13, 4.3.1.15, 4.3.1.17, 4.3.1.19
   L-Serine → NH3 + Pyruvate  (cytosol)

2. ATP:L-aspartate 4-phosphotransferase, EC 2.7.2.4
   ATP + L-Aspartate + H+ ⇌ ADP + 4-Phospho-L-aspartate  (cytosol)

3. L-Aspartate-4-semialdehyde:NADP+ oxidoreductase (phosphorylating), EC 1.2.1.11
   NADP + Phosphate + L-Aspartate4-semialdehyde ⇌ NADPH + 4-Phospho-L-aspartate  (cytosol)

4. Sarcosine:oxygen oxidoreductase (demethylating), EC 1.5.3.1
   H2O + O2 + Sarcosine → H2O2 + Glycine + Formaldehyde  (cytosol)

5. Glycine:2-oxoglutarate aminotransferase, EC 2.6.1.4
   2-Oxoglutarate + Glycine ⇌ L-Glutamate + Glyoxalate  (cytosol)

6. L-threonine ammonia-lyase, EC 4.3.1.19
   L-Threonine → NH3 + 2-Oxobutyrate  (cytosol)

7. L-Cystathionine Lysteine-lyase (deaminating), EC 4.4.1.1
   H2O + Cystathionine ⇌ NH3 + L-Cysteine + 2-Oxobutyrate  (cytosol)

8. L-Serine hydro-lyase (adding indoleglycerol-phosphate), EC 4.2.1.20
   L-Serine + Indoleglycerol phosphate → H2O + L-Tryptophan + Glyceraldehyde3-phosphate  (cytosol)

Subsystem: Glycine, serine and threonine metabolism